A KEGG organism pathway
Organism: Brevundimonas bullata (Prokaryotes > Bacteria > Alphaproteobacteria > Brevundimonas)
Derived from the reference map by orthology, which does not show that the pathway is active here.

## Genes
- U0030_06760: peptidylprolyl isomerase [K03767; EC 5.2.1.8]

Name of this pathway: Viral life cycle - HIV-1 - Brevundimonas bullata
KEGG pathway bbul03250
Class: Genetic Information Processing > Information processing in viruses
